Histidine biosynthesis I

Organism: Manihot esculenta
Source: Plant Reactome R-MES-1119509; GO: L-histidine biosynthetic process (GO:0000105)

Inferred computationally, by protein orthology, from the curated rice pathway; names of forms and residue numbers follow that pathway's proteins.

Part of: Amino acid biosynthesis

Steps in order:

Step 1: ATP phosphoribosyltransferase
PRPP + ATP → phosphoribosyl-ATP + PPi
Location: plastid stroma
Catalyst: Homologues of ATP phosphoribosyltransferase (LOC_OS03G04169.1), ATP phosphoribosyltransferase activity (EC 2.4.2.17)
Where:
  PRPP = 5-O-phosphono-alpha-D-ribofuranosyl diphosphate
  phosphoribosyl-ATP = 1-(5-phospho-D-ribosyl)-ATP
  Homologues of ATP phosphoribosyltransferase (LOC_OS03G04169.1) = any of Manes.10G120100.v8.1, LOC110619515
Next: step 2

Step 2: Phosphoribosyl-ATP pyrophosphatase
phosphoribosyl-ATP + H2O → PPi + phosphoribosyl-AMP
Location: plastid stroma
Catalyst: LOC110626932, phosphoribosyl-ATP diphosphatase activity (EC 3.6.1.31)
Where:
  phosphoribosyl-AMP = 1-(5-phospho-beta-D-ribosyl)-5'-AMP
Next: step 3

Step 3: Phosphoribosyl-AMP cyclohydrolase
phosphoribosyl-AMP + H2O → phosphoribosylformiminoAICAR-phosphate
Location: plastid stroma
Catalyst: LOC110626932, phosphoribosyl-AMP cyclohydrolase activity (EC 3.5.4.19)
Where:
  phosphoribosylformiminoAICAR-phosphate = 1-(5-phospho-beta-D-ribosyl)-5-[(5-phospho-beta-D-ribosylamino)methylideneamino]imidazole-4-carboxamide
Next: step 4

Step 4: N-(5'-phospho-D-ribosylformimino)-5-amino-1-(5''-phosphoribosyl)-4- imidazole carboxamide isomerase
phosphoribosylformiminoAICAR-phosphate → phosphoribulosylformimino-AICAR-P
Location: plastid stroma
Catalyst: LOC110621225, 1-(5-phosphoribosyl)-5-[(5-phosphoribosylamino)methylideneamino]imidazole-4-carboxamide isomerase activity (EC 5.3.1.16)
Where:
  phosphoribulosylformimino-AICAR-P = 5-[(5-phospho-1-deoxy-D-ribulos-1-ylimino)methylamino]-1-(5-phospho-beta-D-ribosyl)imidazole-4-carboxamide
Next: step 5

Step 5: Imidazoleglycerol phosphate synthase
phosphoribulosylformimino-AICAR-P + L-Gln → D-erythro-imidazole-glycerol-phosphate + L-Glu + AICAR
Location: plastid stroma
Catalyst: LOC110621225, pentosyltransferase activity (EC 2.4.2)
Where:
  L-Gln = L-glutamine zwitterion
  D-erythro-imidazole-glycerol-phosphate = D-erythro-1-(imidazol-4-yl)glycerol 3-phosphate
  L-Glu = L-glutamate(1-)
  AICAR = 5-amino-1-(5-phospho-D-ribosyl)imidazole-4-carboxamide(2-)
Next: step 6

Step 6: Imidazoleglycerol-phosphate dehydratase
D-erythro-imidazole-glycerol-phosphate → imidazole acetol-phosphate + H2O
Location: plastid stroma
Catalyst: LOC110611996, imidazoleglycerol-phosphate dehydratase activity (EC 4.2.1.19)
Where:
  imidazole acetol-phosphate = 3-(imidazol-4-yl)-2-oxopropyl dihydrogen phosphate
Next: step 7

Step 7: Histidinol-phosphate aminotransferase
imidazole acetol-phosphate + L-Glu → L-histidinol-phosphate + 2OG
Location: plastid stroma
Catalyst: LOC110608558, L-histidinol-phosphate:2-oxoglutarate transaminase activity (EC 2.6.1.9)
Where:
  2OG = 2-oxoglutarate(2-)
Next: step 8

Step 8: Histidinol-phosphatase
L-histidinol-phosphate + H2O → L-histidinol + Pi
Location: plastid stroma
Catalyst: LOC110613017, histidinol-phosphatase activity (EC 3.1.3.15)
Next: step 9

Step 9: Histidinol dehydrogenase
L-histidinol + NAD+ → NADH + L-histidinal
Location: plastid stroma
Catalyst: LOC110617796, histidinol dehydrogenase activity (EC 1.1.1.23)
Next: step 10

Step 10: Histidinol dehydrogenase
NAD+ [plastid stroma] + H2O [plastid stroma] + L-histidinal [plastid stroma] → L-His [cytosol] + NADH [plastid stroma]
Catalyst: LOC110617796 [plastid stroma], histidinol dehydrogenase activity (EC 1.1.1.23)
Where:
  L-His = L-histidine zwitterion

Genes (8): LOC110608558, LOC110611996, LOC110613017, LOC110617796, LOC110619515, LOC110621225, LOC110626932, Manes.10G120100.v8.1